Disease: hereditary lymphedema I
Species: Mus musculus
Database: Rat Genome Database disease ontology annotations
Description: A hereditary lymphedema characterized by autosomal dominant inheritance of chronic, generally painless, lower limb lymphedema with onset typically at birth or in early childhood.
Identifier: DOID:0070212
Synonyms: congenital primary lymphedema; hereditary lymphedema 1; hereditary lymphedema type I; LMPH1; Milroy's disease; Milroy disease
Parent terms: is a hereditary lymphedema
Evidence codes: ISO sequence orthology

Genes annotated directly (2):
- Ephb4 (Eph receptor B4): ISO from ClinVar PMID:25741868
- Flt4 (FMS-like tyrosine kinase 4): ISO from ClinVar PMID:10835628
